Organism: Bradyrhizobium canariense. Proteins placed by automatic annotation (unreviewed entries).

Sub-pathway: pyridoxine 5'-phosphate from D-erythrose 4-phosphate
Step 4 of 5: 4-hydroxythreonine-4-phosphate dehydrogenase (EC 1.1.1.262). Genes: pdxA (SAMN05444158_1777, A0A1H1RG00)
  4-(phosphooxy)-L-threonine + NAD(+) = 3-amino-2-oxopropyl phosphate + CO2 + NADH [RHEA:32275]
Step 5 of 5: pyridoxine 5'-phosphate synthase (EC 2.6.99.2). Genes: pdxJ (SAMN05444158_0897, A0A1H1P6X5)
  3-amino-2-oxopropyl phosphate + 1-deoxy-D-xylulose 5-phosphate = pyridoxine 5'-phosphate + phosphate + 2 H2O + H(+) [RHEA:15265]

Pathway: pyridoxine 5'-phosphate biosynthesis (cofactor biosynthesis) in Bradyrhizobium canariense.
